One subsystem of EMBL GEMs Stenotrophomonas daejeonensis JCM 16244, a genome-scale metabolic model of Stenotrophomonas daejeonensis JCM 16244: 10 reactions and 1 gene.
The model file names no subsystems; reactions are grouped by the subsystem or pathway that their identifiers have in BiGG, VMH, KEGG or MetaCyc, so a group may be only a fragment of its pathway.

1. 3 Hydroxyacyl ACPCoA Transacylase
   (R)-3-Hydroxydecanoyl-[acyl-carrier protein] + CoA ⇌ Acyl carrier protein + (R)-Hydroxydecanoyl-CoA  (cytosol)

2. 3 Hydroxyacyl ACPCoA Transacylase
   (R)-3-Hydroxydodecanoyl-[acyl-carrier protein] + CoA ⇌ Acyl carrier protein + (R)-3-Hydroxydodecanoyl-CoA  (cytosol)

3. 3 Hydroxyacyl ACPCoA Transacylase
   (R)-3-Hydroxytetradecanoyl-[acyl-carrier protein] + CoA ⇌ Acyl carrier protein + (R)-3-hydroxytetradecanoyl-coa  (cytosol)

4. 3 Hydroxyacyl ACPCoA Transacylase
   (R)-3-Hydroxyhexanoyl-[acyl-carrier protein] + CoA ⇌ Acyl carrier protein + (R)-Hydroxyhexanoyl-CoA  (cytosol)

5. 3 Hydroxyacyl ACPCoA Transacylase
   (R)-3-Hydroxyoctanoyl-[acyl-carrier protein] + CoA ⇌ Acyl carrier protein + (R)-Hydroxyoctanoyl-CoA  (cytosol)

6. 3R  3 Hydroxyacyl CoANADP oxidoreductase, EC 1.1.1.36
   3-Oxooctanoyl-CoA + H+ + NADPH ⇌ NADP+ + (R)-Hydroxyoctanoyl-CoA  (cytosol)
   Genes: WP_057639639.1

7. 3R  3 Hydroxyacyl CoANADP oxidoreductase, EC 1.1.1.36
   3-Oxohexanoyl-CoA + H+ + NADPH ⇌ NADP+ + (R)-Hydroxyhexanoyl-CoA  (cytosol)
   Genes: WP_057639639.1

8. 3R  3 Hydroxyacyl CoANADP oxidoreductase, EC 1.1.1.36
   3-Oxotetradecanoyl-CoA + H+ + NADPH ⇌ NADP+ + (R)-3-hydroxytetradecanoyl-coa  (cytosol)
   Genes: WP_057639639.1

9. R  Hydroxyacyl CoANADP oxidoreductase
   3-Oxododecanoyl-CoA + H+ + NADPH ⇌ NADP+ + (R)-3-Hydroxydodecanoyl-CoA  (cytosol)
   Genes: WP_057639639.1

10. 3R  3 Hydroxyacyl CoANADP oxidoreductase, EC 1.1.1.36
   3-Oxodecanoyl-CoA + H+ + NADPH ⇌ NADP+ + (R)-Hydroxydecanoyl-CoA  (cytosol)
   Genes: WP_057639639.1

Subsystem: PHAs Metabolism